Various types of N-glycan biosynthesis - Clavelina lepadiformis (light-bulb sea squirt)
KEGG pathway clep00513
Organism: Clavelina lepadiformis (light-bulb sea squirt) (Eukaryotes > Animals > other Chordates > Tunicates)
Projected from a reference pathway through KEGG orthologs, so not all of it need apply to this organism.
Only part of this genome's gene assignments is listed here.
Class: Metabolism > Glycan biosynthesis and metabolism

Reactions
  (Glc)3 (GlcNAc)2 (Man)9 (PP-Dol)1 + Protein asparagine => Dolichyl diphosphate + (Glc)3 (GlcNAc)2 (Man)9 (Asn)1. Protein asparagine + G00008 <=> Dolichyl diphosphate + G00009 (R05976, EC 2.4.99.18). Catalysed by dolichyl-diphosphooligosaccharide---protein glycosyltransferase subunit 1 (ribophorin I): 143459335; dolichyl-diphosphooligosaccharide---protein glycosyltransferase subunit 2 (ribophorin II): 143451281; dolichyl-diphosphooligosaccharide---protein glycosyltransferase subunit DAD1/OST2: 143453228; dolichyl-diphosphooligosaccharide---protein glycosyltransferase subunit DDOST/WBP1: 143462938; dolichyl-diphosphooligosaccharide---protein glycosyltransferase subunit MAGT1/TUSC3: 143444339; oligosaccharyltransferase complex subunit OSTC: 143470963.
  (GlcNAc)2 (Man)9 (Asn)1 => (GlcNAc)2 (Man)8 (Asn)1. H2O + G00011 <=> D-Mannose + G10694 (R06722, EC 3.2.1.209). Catalysed by endoplasmic reticulum Man9GlcNAc2 1,2-alpha-mannosidase: 143468653.
  (GlcNAc)2 (Man)8 (Asn)1 => (GlcNAc)2 (Man)5 (Asn)1. G10694 + 3 H2O <=> G00012 + 3 D-Mannose (R12479, EC 3.2.1.113). Catalysed by mannosyl-oligosaccharide alpha-1,2-mannosidase: 143465676.
  (GlcNAc)2 (Man)5 (Asn)1 => (GlcNAc)3 (Man)5 (Asn)1. UDP-N-acetyl-D-glucosamine + G00012 <=> UDP + G00013 (R05983, EC 2.4.1.101). Catalysed by alpha-1,3-mannosyl-glycoprotein beta-1,2-N-acetylglucosaminyltransferase: 143468957.
  (GlcNAc)3 (Man)5 (Asn)1 => (GlcNAc)3 (Man)3 (Asn)1. G00013 + 2 H2O <=> G00014 + 2 alpha-D-Mannose (R05984, EC 3.2.1.114). Catalysed by alpha-mannosidase II: 143469251.
  (GlcNAc)3 (Man)3 (Asn)1 => (GlcNAc)4 (Man)3 (Asn)1. UDP-N-acetyl-D-glucosamine + G00014 <=> UDP + G00015 (R05985, EC 2.4.1.143). Catalysed by alpha-1,6-mannosyl-glycoprotein beta-1,2-N-acetylglucosaminyltransferase: 143462280.
  (GlcNAc)4 (Man)3 (Asn)1 => Core fucose. GDP-L-fucose + G00015 <=> GDP + Core fucose (R05988, EC 2.4.1.68). Catalysed by glycoprotein 6-alpha-L-fucosyltransferase: 143447040, 143447271, 143470375, 143470878.
  (GlcNAc)4 (Man)3 (Xyl)1 (Asn)1 => (GlcNAc)4 (LFuc)1 (Man)3 (Xyl)1 (Asn)1. GDP-L-fucose + G00179 <=> GDP + G13056 (R09318, EC 2.4.1.214). Catalysed by glycoprotein 3-alpha-L-fucosyltransferase: 143460009, 143460785, 143468239.
  (GlcNAc)3 (Man)3 (Asn)1 => (GlcNAc)3 (LFuc)1 (Man)3 (Asn)1. GDP-L-fucose + G00014 <=> GDP + G10770 (R09319, EC 2.4.1.68). Catalysed by glycoprotein 6-alpha-L-fucosyltransferase: 143447040, 143447271, 143470375, 143470878.
  (GlcNAc)3 (LFuc)1 (Man)3 (Asn)1 => (GlcNAc)3 (LFuc)2 (Man)3. GDP-L-fucose + G10770 <=> GDP + G05477 (R11318, EC 2.4.1.214). Catalysed by glycoprotein 3-alpha-L-fucosyltransferase: 143460009, 143460785, 143468239.
  UDP-N-acetyl-D-glucosamine + N-Acetyl-D-glucosaminyldiphosphodolichol <=> UDP + N,N'-Chitobiosyldiphosphodolichol (R05970, EC 2.4.1.141). Catalysed by beta-1,4-N-acetylglucosaminyltransferase: 143453564; beta-1,4-N-acetylglucosaminyltransferase: 143458959.
  GDP-D-mannose + N,N'-Chitobiosyldiphosphodolichol <=> GDP + G00003 (R05972, EC 2.4.1.142). Catalysed by beta-1,4-mannosyltransferase: 143451928.
  GDP-D-mannose + G00003 <=> GDP + G00004 (R05973, EC 2.4.1.132). Catalysed by alpha-1,3/alpha-1,6-mannosyltransferase: 143460837.
  UDP-N-acetyl-D-glucosamine + G00015 <=> UDP + G00020 (R05987, EC 2.4.1.145). Catalysed by alpha-1,3-mannosylglycoprotein beta-1,4-N-acetylglucosaminyltransferase A/B: 143444939, 143444952, 143444958, 143459299.
  G00005 + GDP-D-mannose <=> G10526 + GDP (R06127, EC 2.4.1.131). Catalysed by alpha-1,2-mannosyltransferase: 143472644.
  G10526 + GDP-D-mannose <=> G00006 + GDP (R06128, EC 2.4.1.131). Catalysed by alpha-1,2-mannosyltransferase: 143472644.
  GDP-D-mannose + G00004 <=> GDP + G00005 (R06238, EC 2.4.1.257). Catalysed by alpha-1,3/alpha-1,6-mannosyltransferase: 143460837.
  Dolichyl phosphate D-mannose + G00006 <=> Dolichyl phosphate + G10595 (R06258, EC 2.4.1.258). Catalysed by alpha-1,3-mannosyltransferase: 143450725.
  Dolichyl phosphate D-mannose + G10596 <=> Dolichyl phosphate + G10597 (R06260, EC 2.4.1.260). Catalysed by alpha-1,6-mannosyltransferase: 143460646.
  Dolichyl phosphate D-mannose + G10597 <=> Dolichyl phosphate + G00007 (R06261, EC 2.4.1.261). Catalysed by alpha-1,2-mannosyltransferase: 143460680.

Interactions and regulation (reference wiring, genes placed by orthology)
  Key: -> activation, -| inhibition, => induced expression, =| repressed expression, --- binding, -+- dissociation, ..> indirect effect, -/- lost interaction, ... state change.
  143468653 [MAN1B] is linked to 143465676 [MAN1A_C] (relation type not given)
  143465676 [MAN1A_C] is linked to 143468957 [MGAT1] (relation type not given)
  143468957 [MGAT1] is linked to 143469251 [MAN2] (relation type not given)
  143469251 [MAN2] is linked to 143462280 [MGAT2] (relation type not given)

Modules complete in this genome
  N-glycosylation by oligosaccharyltransferase (M00072)
